RNA processing > organelle machinery > RNA modification > C-to-U RNA editing > PPR-type RNA editing factor activities > RNA editing factor (MEF26)
Asparagus officinalis, MapMan bin assignment (PLAZA 5.0)

Identifier: 16.11.3.3.4.35
Parent bin: RNA processing > organelle machinery > RNA modification > C-to-U RNA editing > PPR-type RNA editing factor activities

Genes assigned to this bin (1):
- evm.TU.AsparagusV1_07.846.V1.1
